MapMan bin: Photosynthesis > photophosphorylation > photosystem II > PS-II complex > reaction center complex > component CP43/PsbC
Species: Glycine max
Database: MapMan bin assignment (MapMan store resource 533)
Identifier: 1.1.1.2.1.4
Parent bin: Photosynthesis > photophosphorylation > photosystem II > PS-II complex > reaction center complex

Genes assigned to this bin (1):
- psbC (PSII 43 kDa protein)
